EMBL GEMs Sphingomonas pituitosa NBRC 102491: Anaplerotic Reactions
Organism: Sphingomonas pituitosa NBRC 102491
7 reactions and 9 genes.
The model file names no subsystems; reactions are grouped by the subsystem or pathway that their identifiers have in BiGG, VMH, KEGG or MetaCyc, so a group may be only a fragment of its pathway.

1. Isocitrate lyase (ICL), EC 4.1.3.1
   Isocitrate → Glyoxylate + Succinate  (cytosol)
   Genes: WP_066726500.1

2. Malate synthase (MALS), EC 2.3.3.9
   Acetyl-CoA + Glyoxylate + H2O → CoA + H+ + L-Malate  (cytosol)
   Genes: WP_066718323.1

3. Malic enzyme (NADP) (ME2), EC 1.1.1.40
   L-Malate + NADP+ → CO2 + NADPH + Pyruvate  (cytosol)
   Genes: WP_066726492.1

4. Inorganic diphosphatase (PPA), EC 3.6.1.1
   H2O + Diphosphate → H+ + 2 Phosphate  (cytosol)
   Genes: WP_066716875.1 or WP_066724643.1 or WP_066726819.1 or WP_084253495.1

5. Inorganic triphosphatase (PPA2), EC 3.6.1.25
   H2O + Inorganic triphosphate → H+ + Phosphate + Diphosphate  (cytosol)
   Genes: WP_066716875.1 or WP_066726819.1

6. Phosphoenolpyruvate carboxylase (PPC), EC 4.1.1.31
   CO2 + H2O + Phosphoenolpyruvate → H+ + Oxaloacetate + Phosphate  (cytosol)
   Genes: WP_066722900.1

7. Phosphoenolpyruvate carboxykinase (PPCK), EC 4.1.1.49
   ATP + Oxaloacetate → ADP + CO2 + Phosphoenolpyruvate  (cytosol)
   Genes: WP_066716604.1

Genes: WP_066726500.1, WP_066718323.1, WP_066726492.1, WP_066716875.1, WP_066724643.1, WP_066726819.1, WP_084253495.1, WP_066722900.1, WP_066716604.1